One carbon pool by folate in unclassified Ruminococcaceae (metagenomic species pangenome msp_1177)
Subsystem of Gut microbiome atlas model msp_1177, a genome-scale metabolic model of unclassified Ruminococcaceae (metagenomic species pangenome msp_1177). It holds 10 reactions.
The model file names no subsystems; reactions are grouped by the subsystem or pathway that their identifiers have in BiGG, VMH, KEGG or MetaCyc, so a group may be only a fragment of its pathway.

- NADP + 5-10-Methylenetetrahydrofolate ⇌ NADPH + 5-10-Methenyltetrahydrofolate in the cytosol. 5,10-methylenetetrahydrofolate:NADP+ oxidoreductase (EC 1.5.1.5), no gene assigned.
- H2O + 5-10-Methenyltetrahydrofolate ⇌ H+ + 10-Formyltetrahydrofolate in the cytosol. 5,10-Methenyltetrahydrofolate 5-hydrolase(decyclizing) (EC 3.5.4.9, 6.3.4.3), no gene assigned.
- 10-Formyltetrahydrofolate + L-Methionyl-tRNA → H+ + Tetrahydrofolate + N-Formylmethionyl-tRNA in the cytosol. 10-Formyltetrahydrofolate:L-methionyl-tRNA N-formyltransferase (EC 2.1.2.9), no gene assigned.
- ATP + Formate + Tetrahydrofolate → ADP + Phosphate + 10-Formyltetrahydrofolate in the cytosol. Formate:tetrahydrofolate ligase (ADP-forming) (EC 3.5.4.9, 6.3.4.3), no gene assigned.
- 2 NAD + Tetrahydrofolate ⇌ 2 NADH + 2 H+ + Folate in the cytosol. 5,6,7,8-Tetrahydrofolate:NAD+ oxidoreductase (EC 1.5.1.3), no gene assigned.
- H2O + 5-10-Methenyltetrahydrofolate + GAR → 2 H+ + Tetrahydrofolate + N-Formyl-GAR in the cytosol. rxn03005 (EC 2.1.2.2), no gene assigned.
- ATP + 5-Formyltetrahydrofolate → ADP + Phosphate + 5-10-Methenyltetrahydrofolate in the cytosol. 5-Formyltetrahydrofolate cyclo-ligase (ADP-forming) (EC 6.3.3.2), no gene assigned.
- 2 H+ + 5-Formiminotetrahydrofolate → NH3 + 5-10-Methenyltetrahydrofolate in the cytosol. 5-Formiminotetrahydrofolate ammonia-lyase (cyclizing) (EC 4.3.1.4), no gene assigned.
- L-Glutamate + 5-Formyltetrahydrofolate → H+ + Tetrahydrofolate + N-Formyl-L-glutamate in the cytosol. 5-Formyltetrahydrofolate:L-glutamate N-formiminotransferase (EC 2.1.2.5), no gene assigned.
- NADH + H+ + 5-10-Methylenetetrahydrofolate → NAD + 5-Methyltetrahydrofolate in the cytosol. 5-methyltetrahydrofolate:NAD+ oxidoreductase (EC 1.5.1.20), no gene assigned.